A KEGG organism pathway
Organism: Xanthomonas euvesicatoria pv. citrumelo F1 (Prokaryotes > Bacteria > other Gammaproteobacteria > Xanthomonas)
Projected from a reference pathway through KEGG orthologs, so not all of it need apply to this organism.

## Reaction sequence 1
1. Nitrate <=> Nitrite. Nitrite + Acceptor + H2O <=> Nitrate + Reduced acceptor (R00798, EC 1.7.99.-). Catalysed by assimilatory nitrate reductase catalytic subunit: XACM_2073.
2. Nitrite => Ammonia. Ammonia + 3 NAD+ + 2 H2O <=> Nitrite + 3 NADH + 3 H+ (R00787, EC 1.7.1.4). Catalysed by nitrite reductase [NAD(P)H] small subunit: nasE (XACM_2072); nitrite reductase [NAD(P)H] large subunit: nasB (XACM_2071). Alternatively: Ammonia + 3 NADP+ + 2 H2O <=> Nitrite + 3 NADPH + 3 H+ (R00789, EC 1.7.1.4). Catalysed by nitrite reductase [NAD(P)H] small subunit: nasE; nitrite reductase [NAD(P)H] large subunit: nasB.

## Further reactions
Ammonia => L-Glutamine. ATP + L-Glutamate + Ammonia <=> ADP + Orthophosphate + L-Glutamine (R00253, EC 6.3.1.2). Catalysed by glutamine synthetase: glnA (XACM_0189), glnA2 (XACM_2457), glnA3 (XACM_2459).
L-Glutamate <=> Ammonia. L-Glutamate + NAD+ + H2O <=> 2-Oxoglutarate + Ammonia + NADH + H+ (R00243, EC 1.4.1.2). Catalysed by glutamate dehydrogenase: XACM_2474.
L-Glutamate <=> Ammonia. L-Glutamate + NADP+ + H2O <=> 2-Oxoglutarate + Ammonia + NADPH + H+ (R00248, EC 1.4.1.13). Catalysed by glutamate synthase (NADPH) large chain: gltB (XACM_0035); glutamate synthase (NADPH) small chain: gltD (XACM_0034).
L-Glutamine => L-Glutamate. 2 L-Glutamate + NADP+ <=> L-Glutamine + 2-Oxoglutarate + NADPH + H+ (R00114, EC 1.4.1.13). Catalysed by glutamate synthase (NADPH) large chain: gltB; glutamate synthase (NADPH) small chain: gltD.
CO2 => HCO3-. HCO3- + H+ <=> CO2 + H2O (R10092, EC 4.2.1.1). Catalysed by carbonic anhydrase: cynT (XACM_1451), cynT (XACM_1550), XACM_1576; carbonic anhydrase: ecaA (XACM_3945).
2-Nitropropane => Nitrite. Ethylnitronate + Oxygen + Reduced FMN <=> Acetaldehyde + Nitrite + FMN + H2O (R00025, EC 1.13.12.16). Catalysed by nitronate monooxygenase: XACM_1267.

## Other genes on the map
nasA (XACM_2070): nitrate uptake porter [K02575]

The pathway described above: Nitrogen metabolism - Xanthomonas euvesicatoria pv. citrumelo F1
KEGG pathway xax00910
Class: Metabolism > Energy metabolism

The biological process of the nitrogen cycle is a complex interplay among different microorganisms catalyzing different reactions, where nitrogen is found in various oxidation states ranging from +5 in nitrate to -3 in ammonia. The core nitrogen cycle involves four reduction pathways and two oxidation pathways. Nitrogen fixation is the process of reducing atmospheric molecular nitrogen to ammonia, a biologically useful reduced form incorporated into amino acids and other vital compounds. The ability of fixing atmospheric nitrogen by the nitrogenase enzyme complex is present in restricted prokaryotes (diazotrophs). The other reduction pathways are assimilatory nitrate reduction and dissimilatory nitrate reduction both for conversion to ammonia, and denitrification. Denitrification is a respiration in which nitrate or nitrite is reduced as a terminal electron acceptor under low oxygen or anoxic conditions, producing gaseous nitrogen compounds (N2, NO and N2O) to the atmosphere. The two oxidation pathways are nitrification and anaerobic ammonium oxidation (anammox). Nitrification is the oxidation of ammonia (NH3) with oxygen into nitrite followed by the oxidation of nitrite into nitrate. The first step is performed by ammonia-oxidizing microorganisms (e.g., Nitrosomonas and Nitrosococcus) and the second step by nitrite-oxidizing microorganisms (e.g., Nitrobacter). Anammox is a biochemical process of oxidizing ammonium (NH4+) into dinitrogen gas (N2) using nitrite as an electron acceptor. It occurs in the anammoxosome, a membrane bound compartment inside the cytoplasm, of anammox bacteria (e.g., Planctomycetes).

## Modules complete in this genome
Assimilatory nitrate reduction, nitrate => ammonia (M00531)
